Organism: Arabidopsis thaliana

Inferred computationally, by protein orthology, from the curated rice pathway; names of forms and residue numbers follow that pathway's proteins.

Steps in order:

Step 1. L-canaline+carbamoyl-phosphate->O-ureidohomoserine+phosphate
L-canaline + CAP => O-ureidohomoserine + Pi
Takes place in: cytosol
Enzyme or catalyst: Ornithine carbamoyltransferase, ornithine carbamoyltransferase activity (EC 2.1.3.3)
Where:
  CAP = carbamoyl phosphate(2-)
  Ornithine carbamoyltransferase = any of PYRB, OTC
Next: step 2

Step 2. O-ureidohomoserine+L-aspartate+ATP->canavaninosuccinate+AMP+diphosphate
O-ureidohomoserine + L-Asp + ATP => canavaninosuccinate + AMP + PPi
Takes place in: cytosol
Enzyme or catalyst: AT4G24830, argininosuccinate synthase activity (EC 6.3.4.5)
Where:
  L-Asp = L-aspartate(1-)

Members (3): AT4G24830, OTC, PYRB

Pathway: Canavanine biosynthesis
Plant Reactome R-ATH-1119444; GO: amino acid biosynthetic process (GO:0008652)

Parent pathway: Amino acid biosynthesis